Primary bile acid biosynthesis in unclassified Bacteroides (metagenomic species pangenome msp_1842)
Subsystem of Gut microbiome atlas model msp_1842, a genome-scale metabolic model of unclassified Bacteroides (metagenomic species pangenome msp_1842). It holds 4 reactions.
The model file names no subsystems; reactions are grouped by the subsystem or pathway that their identifiers have in BiGG, VMH, KEGG or MetaCyc, so a group may be only a fragment of its pathway.

1. Taurocholate amidohydrolase (rxn02015), EC 3.5.1.24
   H2O + Taurocholate ⇌ Taurine + Cholate  (cytosol)

2. chenodeoxycholoyltaurine amidohydrolase (rxn02796), EC 3.5.1.24, 3.5.1.74
   H2O + Taurochenodeoxycholate ⇌ Taurine + Chenodiol  (cytosol)

3. Glycochenodeoxycholate amidohydrolase (rxn02795), EC 3.5.1.24
   H2O + Glycochenodeoxycholate ⇌ Glycine + Chenodiol  (cytosol)

4. Glycocholate amidohydrolase (rxn04068), EC 3.5.1.24
   H2O + Glycocholate ⇌ Glycine + Cholate  (cytosol)